L-arginine degradation I (arginase pathway) in Microchloropsis gaditana
Subsystem of 16bestgem Nannochloropsis gaditana, a genome-scale metabolic model of Microchloropsis gaditana. It holds 3 reactions and 8 genes.

reaction | equation | compartment | EC | gene rule | PMID
ARGINASE-RXN: arginase | H2O + L-arginine <-> urea + L-ornithine | cytosol | - | (Naga_100009g74) or (Naga_100027g42) or (Naga_100309g6) or (Naga_100023g53) | -
ORNITHINE-GLU-AMINOTRANSFERASE-RXN: Ornithine--oxo-glutarate aminotransferase | L-ornithine + 2-oxoglutarate <-> L-glutamate + L-glutamate-5-semialdehyde | cytosol | - | (Naga_100419g4) or (Naga_100874g1) | -
RXN-14116: delta-1-pyrroline-5-carboxylate dehydrogenase 1 protein | L-glutamate-5-semialdehyde + H2O + NAD+ -> L-glutamate + NADH + 2 H+ | cytosol | - | (Naga_100963g2) or (Naga_102301g1) | -

Genes: Naga_100009g74, Naga_100027g42, Naga_100309g6, Naga_100023g53, Naga_100419g4, Naga_100874g1, Naga_100963g2, Naga_102301g1